Organism: Ferrithrix thermotolerans DSM 19514. Proteins placed by automatic annotation (unreviewed entries).

Sub-pathway: isocitrate from oxaloacetate
Step 1 of 2: citrate synthase (unknown stereospecificity) (EC 2.3.3.16); citrate (Si)-synthase (EC 2.3.3.1). Genes: SAMN02745225_02096 (A0A1M4XPT9)
  oxaloacetate + acetyl-CoA + H2O = citrate + CoA + H(+) [RHEA:16845]
Step 2 of 2: aconitate hydratase (EC 4.2.1.3). Genes: SAMN02745225_01790 (A0A1M4WU13)
  citrate = D-threo-isocitrate [RHEA:10336]

Sub-pathway: succinyl-CoA from 2-oxoglutarate (dehydrogenase route)
Step 1 of 1: dihydrolipoyllysine-residue succinyltransferase (EC 2.3.1.61); oxoglutarate dehydrogenase (succinyl-transferring) (EC 1.2.4.2). Genes: SAMN02745225_00476 (A0A1M4T366)
  N(6)-[(R)-dihydrolipoyl]-L-lysyl-[protein] + succinyl-CoA = N(6)-[(R)-S(8)-succinyldihydrolipoyl]-L-lysyl-[protein] + CoA [RHEA:15213]
  N(6)-[(R)-lipoyl]-L-lysyl-[protein] + 2-oxoglutarate + H(+) = N(6)-[(R)-S(8)-succinyldihydrolipoyl]-L-lysyl-[protein] + CO2 [RHEA:12188]

Sub-pathway: succinate from succinyl-CoA (ligase route)
Step 1 of 1: succinate--CoA ligase (ADP-forming) (EC 6.2.1.5); succinate--CoA ligase (GDP-forming) (EC 6.2.1.4). Genes: sucD (SAMN02745225_00417, A0A1M4SWC5), sucC (SAMN02745225_00416, A0A1M4SWD0)
  succinate + ATP + CoA = succinyl-CoA + ADP + phosphate [RHEA:17661]
  GTP + succinate + CoA = succinyl-CoA + GDP + phosphate [RHEA:22120]

Sub-pathway: fumarate from succinate (eukaryal route)
Step 1 of 1: succinate dehydrogenase (EC 1.3.5.1). Genes: SAMN02745225_00429 (A0A1M4SXY6)
  a quinone + succinate = fumarate + a quinol [RHEA:40523]

Sub-pathway: (S)-malate from fumarate
Step 1 of 1: fumarate hydratase (EC 4.2.1.2). Genes: fumC (SAMN02745225_01424, A0A1M4VTC7)
  (S)-malate = fumarate + H2O [RHEA:12460]

Pathway: tricarboxylic acid cycle (carbohydrate metabolism) in Ferrithrix thermotolerans DSM 19514.
